Organism: Flavobacterium psychrolimnae. Proteins placed by automatic annotation (unreviewed entries).

Other members. Genes: DR980_11095 (A0A366AYF7)

Pathway: UDP-alpha-D-xylose biosynthesis (nucleotide-sugar biosynthesis) in Flavobacterium psychrolimnae.
